# Aminoacyl-tRNA biosynthesis - Cyclobacterium xiamenense
KEGG pathway cxi00970
Organism: Cyclobacterium xiamenense (Prokaryotes > Bacteria > Bacteroidota > Cyclobacterium)
Projected from a reference pathway through KEGG orthologs, so not all of it need apply to this organism.
Only part of this genome's gene assignments is listed here.
Class: Genetic Information Processing > Translation

## Reactions
L-Tyrosine => L-Tyrosyl-tRNA(Tyr). ATP + L-Tyrosine + tRNA(Tyr) <=> AMP + Diphosphate + L-Tyrosyl-tRNA(Tyr) (R02918, EC 6.1.1.1). Catalysed by tyrosyl-tRNA synthetase: tyrS (ABWH99_14490).
L-Alanine => L-Alanyl-tRNA. ATP + L-Alanine + tRNA(Ala) <=> AMP + Diphosphate + L-Alanyl-tRNA (R03038, EC 6.1.1.7). Catalysed by alanyl-tRNA synthetase: alaS (ABWH99_20320).
L-Arginine => L-Arginyl-tRNA(Arg). ATP + L-Arginine + tRNA(Arg) <=> AMP + Diphosphate + L-Arginyl-tRNA(Arg) (R03646, EC 6.1.1.19). Catalysed by arginyl-tRNA synthetase: argS (ABWH99_13290).
L-Asparagine => L-Asparaginyl-tRNA(Asn). ATP + L-Asparagine + tRNA(Asn) <=> AMP + Diphosphate + L-Asparaginyl-tRNA(Asn) (R03648, EC 6.1.1.22). Catalysed by asparaginyl-tRNA synthetase: asnS (ABWH99_20380).
L-Asparaginyl-tRNA(Asn) => L-Aspartyl-tRNA(Asn). L-Asparaginyl-tRNA(Asn) + L-Glutamate + Orthophosphate + ADP <=> L-Aspartyl-tRNA(Asn) + L-Glutamine + ATP + H2O (R04212, EC 6.3.5.6). Catalysed by aspartyl-tRNA(Asn)/glutamyl-tRNA(Gln) amidotransferase subunit B: gatB (ABWH99_20315); aspartyl-tRNA(Asn)/glutamyl-tRNA(Gln) amidotransferase subunit C: gatC (ABWH99_05490).
L-Cysteine => L-Cysteinyl-tRNA(Cys). ATP + L-Cysteine + tRNA(Cys) <=> AMP + Diphosphate + L-Cysteinyl-tRNA(Cys) (R03650, EC 6.1.1.16). Catalysed by cysteinyl-tRNA synthetase: cysS (ABWH99_03440).
Glutaminyl-tRNA => L-Glutamyl-tRNA(Gln). Glutaminyl-tRNA + L-Glutamate + Orthophosphate + ADP <=> L-Glutamyl-tRNA(Gln) + L-Glutamine + ATP + H2O (R03905, EC 6.3.5.7). Catalysed by aspartyl-tRNA(Asn)/glutamyl-tRNA(Gln) amidotransferase subunit B: gatB; aspartyl-tRNA(Asn)/glutamyl-tRNA(Gln) amidotransferase subunit C: gatC.
L-Histidine => L-Histidyl-tRNA(His). ATP + L-Histidine + tRNA(His) <=> AMP + Diphosphate + L-Histidyl-tRNA(His) (R03655, EC 6.1.1.21). Catalysed by histidyl-tRNA synthetase: hisS (ABWH99_09345).
L-Isoleucine => L-Isoleucyl-tRNA(Ile). ATP + L-Isoleucine + tRNA(Ile) <=> AMP + Diphosphate + L-Isoleucyl-tRNA(Ile) (R03656, EC 6.1.1.5). Catalysed by isoleucyl-tRNA synthetase: ileS (ABWH99_02170).
L-Leucine => L-Leucyl-tRNA. ATP + L-Leucine + tRNA(Leu) <=> AMP + Diphosphate + L-Leucyl-tRNA (R03657, EC 6.1.1.4). Catalysed by leucyl-tRNA synthetase: leuS (ABWH99_05665).
L-Lysine => L-Lysyl-tRNA. ATP + L-Lysine + tRNA(Lys) <=> AMP + Diphosphate + L-Lysyl-tRNA (R03658, EC 6.1.1.6). Catalysed by lysyl-tRNA synthetase, class II: lysS (ABWH99_21400).
L-Methionine => L-Methionyl-tRNA. ATP + L-Methionine + tRNA(Met) <=> AMP + Diphosphate + L-Methionyl-tRNA (R03659, EC 6.1.1.10). Catalysed by methionyl-tRNA synthetase: metG (ABWH99_16645).
L-Phenylalanine => L-Phenylalanyl-tRNA(Phe). ATP + L-Phenylalanine + tRNA(Phe) <=> AMP + Diphosphate + L-Phenylalanyl-tRNA(Phe) (R03660, EC 6.1.1.20). Catalysed by phenylalanyl-tRNA synthetase beta chain: pheT (ABWH99_06285).
L-Proline => L-Prolyl-tRNA(Pro). ATP + L-Proline + tRNA(Pro) <=> AMP + Diphosphate + L-Prolyl-tRNA(Pro) (R03661, EC 6.1.1.15). Catalysed by prolyl-tRNA synthetase: proS (ABWH99_21930).
L-Serine => L-Seryl-tRNA(Ser). ATP + L-Serine + tRNA(Ser) <=> AMP + Diphosphate + L-Seryl-tRNA(Ser) (R03662, EC 6.1.1.11). Catalysed by seryl-tRNA synthetase: serS (ABWH99_22645).
L-Threonine => L-Threonyl-tRNA(Thr). ATP + L-Threonine + tRNA(Thr) <=> AMP + Diphosphate + L-Threonyl-tRNA(Thr) (R03663, EC 6.1.1.3). Catalysed by threonyl-tRNA synthetase: thrS (ABWH99_19630).
L-Tryptophan => L-Tryptophanyl-tRNA(Trp). ATP + L-Tryptophan + tRNA(Trp) <=> AMP + Diphosphate + L-Tryptophanyl-tRNA(Trp) (R03664, EC 6.1.1.2). Catalysed by tryptophanyl-tRNA synthetase: trpS (ABWH99_11255).
L-Aspartate => L-Aspartyl-tRNA(Asp). tRNA(Asp) + L-Aspartate + ATP <=> L-Aspartyl-tRNA(Asp) + Diphosphate + AMP (R05577, EC 6.1.1.12). Catalysed by aspartyl-tRNA synthetase: aspS (ABWH99_00740).
L-Glutamate => L-Glutamyl-tRNA(Glu). tRNA(Glu) + L-Glutamate + ATP <=> L-Glutamyl-tRNA(Glu) + Diphosphate + AMP (R05578, EC 6.1.1.17). Catalysed by glutamyl-tRNA synthetase: gltX (ABWH99_03990).
L-Serine => L-Seryl-tRNA(Sec). ATP + L-Serine + tRNA(Sec) <=> AMP + Diphosphate + L-Seryl-tRNA(Sec) (R08218, EC 6.1.1.11). Catalysed by seryl-tRNA synthetase: serS.
L-Seryl-tRNA(Sec) => L-Selenocysteinyl-tRNA(Sec). L-Seryl-tRNA(Sec) + Selenophosphoric acid <=> L-Selenocysteinyl-tRNA(Sec) + Orthophosphate (R08219, EC 2.9.1.1). Catalysed by L-seryl-tRNA(Ser) seleniumtransferase: ABWH99_03555.

## Other genes on the map
ABWH99_03360: tRNA-Ile [K14227]
ABWH99_21665: tRNA-Trp [K14235]
